Valine, leucine and isoleucine degradation - Vibrio furnissii
KEGG pathway vfu00280
Organism: Vibrio furnissii (Prokaryotes > Bacteria > other Gammaproteobacteria > Vibrio)
Derived from the reference map by orthology, which does not show that the pathway is active here.
Class: Metabolism > Amino acid metabolism

Leucine degradation, leucine => acetoacetate + acetyl-CoA (module M00036, partly present)
1) L-Leucine <=> 4-Methyl-2-oxopentanoate. L-Leucine + 2-Oxoglutarate <=> 4-Methyl-2-oxopentanoate + L-Glutamate (R01090, EC 2.6.1.42). Catalysed by branched-chain amino acid aminotransferase: vfu_A00290.
2) 4-Methyl-2-oxopentanoate + Enzyme N6-(lipoyl)lysine => [Dihydrolipoyllysine-residue (2-methylpropanoyl)transferase] S-(3-methylbutanoyl)dihydrolipoyllysine. 4-Methyl-2-oxopentanoate + Thiamin diphosphate <=> 3-Methyl-1-hydroxybutyl-ThPP + CO2 (R07601, EC 1.2.4.4). Catalysed by 2-oxoisovalerate dehydrogenase E1 component subunit alpha: vfu_B01465; 2-oxoisovalerate dehydrogenase E1 component subunit beta: vfu_B01464. Then: 3-Methyl-1-hydroxybutyl-ThPP + Enzyme N6-(lipoyl)lysine <=> [Dihydrolipoyllysine-residue (2-methylpropanoyl)transferase] S-(3-methylbutanoyl)dihydrolipoyllysine + Thiamin diphosphate (R07602, EC 1.2.4.4). Catalysed by 2-oxoisovalerate dehydrogenase E1 component subunit alpha: vfu_B01465; 2-oxoisovalerate dehydrogenase E1 component subunit beta: vfu_B01464.
3) [Dihydrolipoyllysine-residue (2-methylpropanoyl)transferase] S-(3-methylbutanoyl)dihydrolipoyllysine => 3-Methylbutanoyl-CoA + Enzyme N6-(dihydrolipoyl)lysine. 3-Methylbutanoyl-CoA + Enzyme N6-(dihydrolipoyl)lysine <=> CoA + [Dihydrolipoyllysine-residue (2-methylpropanoyl)transferase] S-(3-methylbutanoyl)dihydrolipoyllysine (R04097, EC 2.3.1.168). Catalysed by 2-oxoisovalerate dehydrogenase E2 component (dihydrolipoyl transacylase): vfu_B01463.
4) Enzyme N6-(dihydrolipoyl)lysine => Enzyme N6-(lipoyl)lysine. Enzyme N6-(dihydrolipoyl)lysine + NAD+ <=> Enzyme N6-(lipoyl)lysine + NADH + H+ (R07618, EC 1.8.1.4). Catalysed by dihydrolipoyl dehydrogenase: vfu_B00911, vfu_A00882.
5) From the product of step 3: 3-Methylbutanoyl-CoA => 3-Methylcrotonyl-CoA. 3-Methylbutanoyl-CoA + FAD <=> 3-Methylcrotonyl-CoA + FADH2 (R04095, EC 1.3.8.4). Catalysed by isovaleryl-CoA dehydrogenase: vfu_B01426.
6) 3-Methylcrotonyl-CoA => 3-Methylglutaconyl-CoA. ATP + 3-Methylcrotonyl-CoA + HCO3- <=> ADP + Orthophosphate + 3-Methylglutaconyl-CoA (R04138, EC 6.4.1.4). Catalysed by 3-methylcrotonyl-CoA carboxylase beta subunit: vfu_B01425.
7) 3-Methylglutaconyl-CoA <=> (S)-3-Hydroxy-3-methylglutaryl-CoA. (S)-3-Hydroxy-3-methylglutaryl-CoA <=> 3-Methylglutaconyl-CoA + H2O (R02085, EC 4.2.1.18). Catalysed by methylglutaconyl-CoA hydratase: vfu_B01424.
8) (S)-3-Hydroxy-3-methylglutaryl-CoA => Acetoacetate. (S)-3-Hydroxy-3-methylglutaryl-CoA <=> Acetyl-CoA + Acetoacetate (R01360, EC 4.1.3.4). Catalysed by hydroxymethylglutaryl-CoA lyase: vfu_B01423.

Further reactions
  3-Methyl-2-oxobutanoic acid + Thiamin diphosphate => 2-Methyl-1-hydroxypropyl-ThPP. 3-Methyl-2-oxobutanoic acid + Thiamin diphosphate <=> 2-Methyl-1-hydroxypropyl-ThPP + CO2 (R07599, EC 1.2.4.4). Catalysed by 2-oxoisovalerate dehydrogenase E1 component subunit alpha: vfu_B01465; 2-oxoisovalerate dehydrogenase E1 component subunit beta: vfu_B01464.
  2-Methyl-1-hydroxypropyl-ThPP + Enzyme N6-(lipoyl)lysine <=> [Dihydrolipoyllysine-residue (2-methylpropanoyl)transferase] S-(2-methylpropanoyl)dihydrolipoyllysine + Thiamin diphosphate (R07600, EC 1.2.4.4). Catalysed by 2-oxoisovalerate dehydrogenase E1 component subunit alpha: vfu_B01465; 2-oxoisovalerate dehydrogenase E1 component subunit beta: vfu_B01464.
  (S)-3-Methyl-2-oxopentanoic acid + Thiamin diphosphate => 2-Methyl-1-hydroxybutyl-ThPP. (S)-3-Methyl-2-oxopentanoic acid + Thiamin diphosphate <=> 2-Methyl-1-hydroxybutyl-ThPP + CO2 (R07603, EC 1.2.4.4). Catalysed by 2-oxoisovalerate dehydrogenase E1 component subunit alpha: vfu_B01465; 2-oxoisovalerate dehydrogenase E1 component subunit beta: vfu_B01464.
  Enzyme N6-(lipoyl)lysine + 2-Methyl-1-hydroxybutyl-ThPP => [Dihydrolipoyllysine-residue (2-methylpropanoyl)transferase] S-(2-methylbutanoyl)dihydrolipoyllysine + Thiamin diphosphate. 2-Methyl-1-hydroxybutyl-ThPP + Enzyme N6-(lipoyl)lysine <=> [Dihydrolipoyllysine-residue (2-methylpropanoyl)transferase] S-(2-methylbutanoyl)dihydrolipoyllysine + Thiamin diphosphate (R07604, EC 1.2.4.4). Catalysed by 2-oxoisovalerate dehydrogenase E1 component subunit alpha: vfu_B01465; 2-oxoisovalerate dehydrogenase E1 component subunit beta: vfu_B01464.
  [Dihydrolipoyllysine-residue (2-methylpropanoyl)transferase] S-(2-methylbutanoyl)dihydrolipoyllysine => (S)-2-Methylbutanoyl-CoA + Enzyme N6-(dihydrolipoyl)lysine. (S)-2-Methylbutanoyl-CoA + Enzyme N6-(dihydrolipoyl)lysine <=> CoA + [Dihydrolipoyllysine-residue (2-methylpropanoyl)transferase] S-(2-methylbutanoyl)dihydrolipoyllysine (R03174, EC 2.3.1.168). Catalysed by 2-oxoisovalerate dehydrogenase E2 component (dihydrolipoyl transacylase): vfu_B01463.
  2-Methylbut-2-enoyl-CoA => (2S,3S)-3-Hydroxy-2-methylbutanoyl-CoA. (2S,3S)-3-Hydroxy-2-methylbutanoyl-CoA <=> 2-Methylbut-2-enoyl-CoA + H2O (R04204, EC 4.2.1.17). Catalysed by 3-hydroxyacyl-CoA dehydrogenase / enoyl-CoA hydratase / 3-hydroxybutyryl-CoA epimerase: vfu_A02552; 3-hydroxyacyl-CoA dehydrogenase / enoyl-CoA hydratase / 3-hydroxybutyryl-CoA epimerase / enoyl-CoA isomerase: vfu_A00358.
  (2S,3S)-3-Hydroxy-2-methylbutanoyl-CoA <=> 2-Methylacetoacetyl-CoA. (2S,3S)-3-Hydroxy-2-methylbutanoyl-CoA + NAD+ <=> 2-Methylacetoacetyl-CoA + NADH + H+ (R04203, EC 1.1.1.35). Catalysed by 3-hydroxyacyl-CoA dehydrogenase / enoyl-CoA hydratase / 3-hydroxybutyryl-CoA epimerase: vfu_A02552; 3-hydroxyacyl-CoA dehydrogenase / enoyl-CoA hydratase / 3-hydroxybutyryl-CoA epimerase / enoyl-CoA isomerase: vfu_A00358.
  2-Methylacetoacetyl-CoA => Propanoyl-CoA + Acetyl-CoA. Propanoyl-CoA + Acetyl-CoA <=> CoA + 2-Methylacetoacetyl-CoA (R00927, EC 2.3.1.16). Catalysed by acetyl-CoA acyltransferase: vfu_A02553, vfu_A00357.
  Acetyl-CoA <=> Acetoacetyl-CoA. 2 Acetyl-CoA <=> CoA + Acetoacetyl-CoA (R00238, EC 2.3.1.16, 2.3.1.9). Catalysed by acetyl-CoA C-acetyltransferase: vfu_B00320, vfu_B01428; acetyl-CoA acyltransferase: vfu_A02553, vfu_A00357.
  [Dihydrolipoyllysine-residue (2-methylpropanoyl)transferase] S-(2-methylpropanoyl)dihydrolipoyllysine => 2-Methylpropanoyl-CoA + Enzyme N6-(dihydrolipoyl)lysine. 2-Methylpropanoyl-CoA + Enzyme N6-(dihydrolipoyl)lysine <=> CoA + [Dihydrolipoyllysine-residue (2-methylpropanoyl)transferase] S-(2-methylpropanoyl)dihydrolipoyllysine (R02662, EC 2.3.1.168). Catalysed by 2-oxoisovalerate dehydrogenase E2 component (dihydrolipoyl transacylase): vfu_B01463.
  2-Methylprop-2-enoyl-CoA => (S)-3-Hydroxyisobutyryl-CoA. 2-Methylprop-2-enoyl-CoA + H2O <=> (S)-3-Hydroxyisobutyryl-CoA (R04224, EC 4.2.1.17). Catalysed by 3-hydroxyacyl-CoA dehydrogenase / enoyl-CoA hydratase / 3-hydroxybutyryl-CoA epimerase: vfu_A02552; 3-hydroxyacyl-CoA dehydrogenase / enoyl-CoA hydratase / 3-hydroxybutyryl-CoA epimerase / enoyl-CoA isomerase: vfu_A00358.
  (S)-3-Hydroxyisobutyrate <=> (S)-Methylmalonate semialdehyde. (S)-3-Hydroxyisobutyrate + NAD+ <=> (S)-Methylmalonate semialdehyde + NADH + H+ (R05066, EC 1.1.1.31). Catalysed by 3-hydroxyisobutyrate dehydrogenase: vfu_B01433, vfu_B00997.
  3-Methylcrotonyl-CoA <=> 3-Hydroxyisovaleryl-CoA. 3-Hydroxyisovaleryl-CoA <=> 3-Methylcrotonyl-CoA + H2O (R04137, EC 4.2.1.17). Catalysed by 3-hydroxyacyl-CoA dehydrogenase / enoyl-CoA hydratase / 3-hydroxybutyryl-CoA epimerase: vfu_A02552; 3-hydroxyacyl-CoA dehydrogenase / enoyl-CoA hydratase / 3-hydroxybutyryl-CoA epimerase / enoyl-CoA isomerase: vfu_A00358.
  Acetoacetate => Acetoacetyl-CoA. ATP + Acetoacetate + CoA <=> AMP + Diphosphate + Acetoacetyl-CoA (R01357, EC 6.2.1.16). Catalysed by acetoacetyl-CoA synthetase: vfu_B00651.
  L-Valine <=> 3-Methyl-2-oxobutanoic acid. L-Valine + 2-Oxoglutarate <=> 3-Methyl-2-oxobutanoic acid + L-Glutamate (R01214, EC 2.6.1.42). Catalysed by branched-chain amino acid aminotransferase: vfu_A00290.
  2-Methyl-3-oxopropanoate => Propanoyl-CoA. 2-Methyl-3-oxopropanoate + CoA + NAD+ <=> Propanoyl-CoA + CO2 + NADH + H+ (R00922, EC 1.2.1.27). Catalysed by malonate-semialdehyde dehydrogenase (acetylating) / methylmalonate-semialdehyde dehydrogenase: vfu_B01429.
  L-Isoleucine <=> (S)-3-Methyl-2-oxopentanoic acid. L-Isoleucine + 2-Oxoglutarate <=> (S)-3-Methyl-2-oxopentanoic acid + L-Glutamate (R02199, EC 2.6.1.42). Catalysed by branched-chain amino acid aminotransferase: vfu_A00290.
  L-3-Aminoisobutanoate <=> (S)-Methylmalonate semialdehyde. L-3-Aminoisobutanoate + 2-Oxoglutarate <=> (S)-Methylmalonate semialdehyde + L-Glutamate (R04188, EC 2.6.1.22). Catalysed by 4-aminobutyrate aminotransferase / (S)-3-amino-2-methylpropionate transaminase / 5-aminovalerate transaminase: vfu_B00033, vfu_A01047, vfu_A02168.
